Organism: Ceratophyllum demersum
Source: MapMan bin assignment (PLAZA 5.0)

Genes assigned to this bin (2):
- CDE02G1928
- CDE02G4768

MapMan bin: Photosynthesis > photorespiration > hydroxypyruvate reductase activities > non-peroxisomal hydroxypyruvate reductase (HPR)
Identifier: 1.3.6.2
Parent bin: Photosynthesis > photorespiration > hydroxypyruvate reductase activities
